Hexose metabolism in Cyprinus carpio carpio

Class: Carbohydrate metabolism. Proteins placed by automatic annotation (unreviewed entries).

Member: hexokinase (EC 2.7.1.1); glucokinase (EC 2.7.1.2). Genes: ENSCCRG00000029925.2 (A0A8C1EFP1), ENSCCRG00000043411.2 (A0A8C1F3K1)
  D-glucose + ATP = D-glucose 6-phosphate + ADP + H(+) [RHEA:17825]
  a D-hexose + ATP = a D-hexose 6-phosphate + ADP + H(+) [RHEA:22740]
Member: hexokinase (EC 2.7.1.1); glucokinase (EC 2.7.1.2). Genes: ENSCCRG00000064491.1 (A0A8C1AKJ1), ENSCCRG00000007721.2 (A0A8C1ANK9), ENSCCRG00000012171.2 (A0A8C1ASY4), ENSCCRG00000029925.2 (A0A8C1D186), ENSCCRG00000030894.2 (A0A8C1EFT8)
  D-glucose + ATP = D-glucose 6-phosphate + ADP + H(+) [RHEA:17825]
  a D-hexose + ATP = a D-hexose 6-phosphate + ADP + H(+) [RHEA:22740]
  D-fructose + ATP = D-fructose 6-phosphate + ADP + H(+) [RHEA:16125]
Member: hexokinase (EC 2.7.1.1); glucokinase (EC 2.7.1.2). Genes: ENSCCRG00000064491.1 (A0A8C1AMT7), ENSCCRG00000007721.2 (A0A8C1AQB2)
  D-glucose + ATP = D-glucose 6-phosphate + ADP + H(+) [RHEA:17825]
  a D-hexose + ATP = a D-hexose 6-phosphate + ADP + H(+) [RHEA:22740]
  D-fructose + ATP = D-fructose 6-phosphate + ADP + H(+) [RHEA:16125]
  D-mannose + ATP = D-mannose 6-phosphate + ADP + H(+) [RHEA:11028]
